Organism: Bartonella koehlerae C-29. Proteins placed by automatic annotation (unreviewed entries).

Sub-pathway: L-threonine from L-aspartate
Step 1 of 5: aspartate kinase (EC 2.7.2.4). Genes: O9A_00609 (A0A067W6C7)
  L-aspartate + ATP = 4-phospho-L-aspartate + ADP [RHEA:23776]
Step 2 of 5: aspartate-semialdehyde dehydrogenase (EC 1.2.1.11). Genes: asd (O9A_01382, A0A067WD72)
  L-aspartate 4-semialdehyde + phosphate + NADP(+) = 4-phospho-L-aspartate + NADPH + H(+) [RHEA:24284]
Step 4 of 5: homoserine kinase (EC 2.7.1.39). Genes: thrB (O9A_00649, A0A067W6G6)
  L-homoserine + ATP = O-phospho-L-homoserine + ADP + H(+) [RHEA:13985]
Step 5 of 5: threonine synthase (EC 4.2.3.1). Genes: O9A_00655 (A0A067W601)
  O-phospho-L-homoserine + H2O = L-threonine + phosphate [RHEA:10840]

Not placed at a step:
Other members. Genes: O9A_01112 (A0A067WCJ7)

Pathway: L-threonine biosynthesis (amino-acid biosynthesis) in Bartonella koehlerae C-29.
